# RNA degradation - Cronobacter universalis
KEGG pathway cui03018
Organism: Cronobacter universalis (Prokaryotes > Bacteria > Enterobacteria > Cronobacter)
Genes are placed on KEGG's reference pathway by orthology. The organism may not use every step.
Only part of this genome's gene assignments is listed here.
Class: Genetic Information Processing > Folding, sorting and degradation

## Genes
* AFK65_19235: 6-phosphofructokinase [K00850; EC 2.7.1.11]
* AFK65_14530: polyphosphate kinase [K00937; EC 2.7.4.1]
* AFK65_02210: polynucleotide phosphorylase/polyadenylase [K00962; EC 2.7.7.8]
* pcnB (AFK65_03820): poly(A) polymerase [K00970; EC 2.7.7.19]
* eno (AFK65_15525): enolase [K01689; EC 4.2.1.11]
* rho (AFK65_00905): transcription termination factor Rho [K03628]
* AFK65_01355: ATP-dependent DNA helicase RecQ [K03654; EC 5.6.2.4]
* hfq (AFK65_17220): host factor-I protein [K03666]
* dnaK (AFK65_03270): molecular chaperone DnaK [K04043]
* groEL (AFK65_17350): molecular chaperone GroEL [K04077; EC 5.6.1.7]
* rne (AFK65_07680): ribonuclease E [K08300; EC 3.1.26.12]
* AFK65_06425: ATP-dependent RNA helicase RhlE [K11927; EC 5.6.2.7]
* AFK65_17185: exoribonuclease R [K12573; EC 3.1.13.1]
